Path2Models BMID000000140622: Glycolysis / Gluconeogenesis
Organism: Babesia bovis T2Bo
31 reactions and 21 genes.
The model assigns no subsystems; reactions are grouped by the KEGG pathway of their KEGG reaction, so a group may be only a fragment of its pathway. Arrows are two-way because the pipeline did not curate directions.

- D-fructofuranose 1,6-bisphosphate(4-) <-> D-glyceraldehyde 3-phosphate + glycerone phosphate in the intracellular. D-fructose-1,6-bisphosphate D-glyceraldehyde-3-phosphate-lyase (glycerone-phosphate-forming) (EC 4.1.2.13), encoded by BBOV_IV000790.
- H(+) + NADH(2-) + 3-phosphonato-D-glyceroyl phosphate(4-) <-> D-glyceraldehyde 3-phosphate + NAD(+) + phosphate in the intracellular. D-glyceraldehyde-3-phosphate:NAD+ oxidoreductase (phosphorylating) (EC 1.2.1.12, 1.2.1.13, 1.2.1.59), encoded by BBOV_II002540.
- glycerone phosphate <-> D-glyceraldehyde 3-phosphate in the intracellular. D-glyceraldehyde-3-phosphate aldose-ketose-isomerase (EC 5.3.1.1), encoded by BBOV_II001220.
- H(+) + 3-phosphonato-D-glyceroyl phosphate(4-) + NADPH <-> NADP(+) + D-glyceraldehyde 3-phosphate + phosphate in the intracellular. D-glyceraldehyde-3-phosphate:NADP+ oxidoreductase (phosphorylating) (EC 1.2.1.13, 1.2.1.59), encoded by BBOV_II002540.
- H(+) + NADH(2-) + Enzyme N6-(lipoyl)lysine <-> dihydrolipoylprotein + NAD(+) in the intracellular. enzyme N6-(dihydrolipoyl)lysine:NAD+ oxidoreductase (EC 1.8.1.4), encoded by BBOV_IV007190 or BBOV_I002070 or BBOV_IV004840 or BBOV_II001300 or BBOV_III008200 or BBOV_IV008190.
- dihydrolipoylprotein + acetyl-CoA(4-) <-> CoA + [Dihydrolipoyllysine-residue acetyltransferase] S-acetyldihydrolipoyllysine in the intracellular. acetyl-CoA:enzyme N6-(dihydrolipoyl)lysine S-acetyltransferase (EC 2.3.1.12), encoded by BBOV_IV007190.
- H(+) + [Dihydrolipoyllysine-residue acetyltransferase] S-acetyldihydrolipoyllysine + Thiamine diphosphate <-> 2-Hydroxyethyl-ThPP + Enzyme N6-(lipoyl)lysine in the intracellular. R03270 (EC 1.2.4.1), encoded by BBOV_IV007190.
- H(+) + H(+) + pyruvate + Thiamine diphosphate <-> CO(2) + 2-Hydroxyethyl-ThPP in the intracellular. pyruvate:thiamin diphosphate acetaldehydetransferase (decarboxylating) (EC 1.2.4.1, 2.2.1.6, 4.1.1.1), encoded by BBOV_IV007190.
- CO(2) + ADP + phosphoenolpyruvate <-> ATP + oxaloacetate in the intracellular. ATP:oxaloacetate carboxy-lyase (transphosphorylating;phosphoenolpyruvate-forming) (EC 4.1.1.49), encoded by BBOV_I003550 or BBOV_II002090.
- H(+) + oxaloacetate + GTP <-> CO(2) + GDP(2-) + phosphoenolpyruvate in the intracellular. GTP:oxaloacetate carboxy-lyase (adding GTP;phosphoenolpyruvate-forming) (EC 4.1.1.32), encoded by BBOV_I003550 or BBOV_II002090.
- H(+) + CO(2) + reduced ferredoxin + acetyl-CoA(4-) <-> CoA + oxidized ferredoxin + pyruvate in the intracellular. pyruvate:ferredoxin 2-oxidoreductase (CoA-acetylating) (EC 1.2.7.-, 1.2.7.1), encoded by BBOV_IV007190.
- pyruvate + ATP <-> H(+) + ADP + phosphoenolpyruvate in the intracellular. ATP:pyruvate 2-O-phosphotransferase (EC 2.7.1.40), encoded by BBOV_III007000 or BBOV_III010130 or BBOV_III005290.
- H2O + phosphoenolpyruvate <-> 2-phospho-D-glycerate in the intracellular. 2-phospho-D-glycerate hydro-lyase (phosphoenolpyruvate-forming) (EC 4.2.1.11), encoded by BBOV_III007950.
- 3-phospho-D-glycerate <-> 2-phospho-D-glycerate in the intracellular. 2-Phospho-D-glycerate 2,3-phosphomutase (EC 5.4.2.1, 5.4.2.4), encoded by BBOV_III007860.
- H(+) + CO(2) + phosphoenolpyruvate + IDP <-> ITP(3-) + oxaloacetate in the intracellular. ITP:oxaloacetate carboxy-lyase (adding ITP; phosphoenolpyruvate-forming) (EC 4.1.1.32, 4.1.1.49), encoded by BBOV_I003550 or BBOV_II002090.
- H(+) + D-fructofuranose 1,6-bisphosphate(4-) + ADP <-> ATP + beta-D-fructofuranose 6-phosphate(2-) in the intracellular. ATP:D-fructose-6-phosphate 1-phosphotransferase (EC 2.7.1.11), encoded by BBOV_II006170.
- beta-D-fructofuranose 6-phosphate(2-) <-> alpha-D-glucose 6-phosphate(2-) in the intracellular. alpha-D-Glucose 6-phosphate ketol-isomerase (EC 5.3.1.9), encoded by BBOV_II000240.
- alpha-D-glucose 6-phosphate(2-) <-> beta-D-glucose 6-phosphate(2-) in the intracellular. alpha-D-Glucose 6-phosphate ketol-isomerase (EC 5.1.3.15, 5.3.1.9), encoded by BBOV_II000240.
- beta-D-fructofuranose 6-phosphate(2-) <-> beta-D-glucose 6-phosphate(2-) in the intracellular. D-glucose-6-phosphate aldose-ketose-isomerase (EC 5.3.1.9), encoded by BBOV_II000240.
- H(+) + beta-D-glucose 6-phosphate(2-) + ADP <-> beta-D-glucose + ATP in the intracellular. ATP:beta-D-glucose 6-phosphotransferase (EC 2.7.1.1, 2.7.1.2), encoded by BBOV_I000860.
- beta-D-glucose + an oligophosphate <-> an oligophosphate + beta-D-glucose 6-phosphate(2-) in the intracellular. Polyphosphate:D-glucose 6-phosphotransferase (EC 2.7.1.63), encoded by BBOV_I000860.
- an oligophosphate + alpha-D-glucose <-> an oligophosphate + alpha-D-glucose 6-phosphate(2-) in the intracellular. Polyphosphate:D-glucose 6-phosphotransferase (EC 2.7.1.63), encoded by BBOV_I000860.
- H(+) + alpha-D-glucose 6-phosphate(2-) + ADP <-> ATP + alpha-D-glucose in the intracellular. ATP:alpha-D-glucose 6-phosphotransferase (EC 2.7.1.1, 2.7.1.2), encoded by BBOV_I000860.
- H2O + alpha-D-glucose 6-phosphate(2-) <-> phosphate + alpha-D-glucose in the intracellular. alpha-D-Glucose 6-phosphate phosphohydrolase (EC 3.1.3.9), encoded by BBOV_I000860.
- H(+) + AMP + alpha-D-glucose 6-phosphate(2-) <-> ADP + alpha-D-glucose in the intracellular. ADP:D-glucose 6-phosphotransferase (EC 2.7.1.147), encoded by BBOV_I000860.
- H(+) + AMP + beta-D-glucose 6-phosphate(2-) <-> beta-D-glucose + ADP in the intracellular. ADP:D-glucose 6-phosphotransferase (EC 2.7.1.147), encoded by BBOV_I000860.
- H2O + D-fructofuranose 1,6-bisphosphate(4-) <-> beta-D-fructofuranose 6-phosphate(2-) + phosphate in the intracellular. D-Fructose-1,6-bisphosphate 1-phosphohydrolase (EC 3.1.3.11), encoded by BBOV_II006170.
- H(+) + AMP + D-fructofuranose 1,6-bisphosphate(4-) <-> ADP + beta-D-fructofuranose 6-phosphate(2-) in the intracellular. ADP:D-fructose-6-phosphate 1-phosphotransferase (EC 2.7.1.146), encoded by BBOV_II006170.
- 3-phosphonato-D-glyceroyl phosphate(4-) + ADP <-> 3-phospho-D-glycerate + ATP in the intracellular. ATP:3-phospho-D-glycerate 1-phosphotransferase (EC 2.7.2.3), encoded by BBOV_IV008070.
- diphosphate(3-) + AMP + acetyl-CoA(4-) <-> CoA + acetate + ATP in the intracellular. Acetate:CoA ligase (AMP-forming) (EC 6.2.1.1), encoded by BBOV_II003630.
- CoA + acetate + ATP <-> acetyl-CoA(4-) + ADP + phosphate in the intracellular. Acetate:CoA ligase (ADP-forming) (EC 6.2.1.13), encoded by BBOV_II003630.

Genes: BBOV_IV000790, BBOV_III007000, BBOV_III010130, BBOV_III005290, BBOV_III007950, BBOV_III007860, BBOV_II002540, BBOV_II001220, BBOV_II006170, BBOV_II000240, BBOV_I000860, BBOV_IV007190, BBOV_I002070, BBOV_IV004840, BBOV_II001300, BBOV_III008200, BBOV_IV008190, BBOV_IV008070, BBOV_I003550, BBOV_II002090, BBOV_II003630